Lipoprotein biosynthesis (diacylglyceryl transfer) in Kocuria varians

Class: Protein modification. Proteins placed by automatic annotation (unreviewed entries).

Member: phosphatidylglycerol--prolipoprotein diacylglyceryl transferase (EC 2.5.1.145). Genes: lgt2 (KVA01_07840, A0A4Y4D3T3), lgt (CIB50_0001950, A0A7D7Q8I5)
  L-cysteinyl-[prolipoprotein] + a 1,2-diacyl-sn-glycero-3-phospho-(1'-sn-glycerol) = an S-1,2-diacyl-sn-glyceryl-L-cysteinyl-[prolipoprotein] + sn-glycerol 1-phosphate + H(+) [RHEA:56712]
